Amino acid metabolism > degradation > arginine
Ostreococcus lucimarinus, MapMan bin assignment (Mercator4 X4, Ensembl Plants 39)

Identifier: 4.2.1
Parent bin: Amino acid metabolism > degradation
Child terms with annotated genes: Amino acid metabolism > degradation > arginine > urease (1); Amino acid metabolism > degradation > arginine > urease accessory protein activities (2)

Amino acid metabolism > degradation > arginine > urease (1):
- URE1 (urease)

Amino acid metabolism > degradation > arginine > urease accessory protein activities (2):
- URE3 (UreG-like nucleotide binding urease assembly protein)
- UreD (urease accessory protein URED, putative)
